Organism: Spirodela polyrhiza
Source: MapMan bin assignment (MapMan store resource 545)

Genes assigned to this bin (1):
- spipo3g0020600

MapMan bin: Coenzyme metabolism > chlorophyll metabolism > chlorophyll biosynthesis > Mg-protoporphyrin IX monomethylester cyclase complex > catalytic component CRD1
Identifier: 7.13.1.3.1
Parent bin: Coenzyme metabolism > chlorophyll metabolism > chlorophyll biosynthesis > Mg-protoporphyrin IX monomethylester cyclase complex
